Organism: Citrus clementina
Source: MapMan bin assignment (PLAZA 5.0)

Genes assigned to this bin (2):
- Ciclev10006484m.g
- LOC18037204 (carbamoyl-phosphate synthase small chain, chloroplastic)

MapMan bin: Nucleotide metabolism > pyrimidines > de novo biosynthesis > carbamoyl phosphate synthetase heterodimer > small subunit
Identifier: 6.2.1.1.2
Parent bin: Nucleotide metabolism > pyrimidines > de novo biosynthesis > carbamoyl phosphate synthetase heterodimer
